RNA biosynthesis > transcriptional regulation > MYB  transcription factor superfamily > transcription factor (MYB-related)
Magnolia biondii, MapMan bin assignment (PLAZA 5.0)

Identifier: 15.5.2.2
Parent bin: RNA biosynthesis > transcriptional regulation > MYB  transcription factor superfamily

Genes assigned to this bin (29):
MBI01_g02254_MAGBIO, MBI01_g10136_MAGBIO, MBI01_g34160_MAGBIO, MBI02_g21863_MAGBIO, MBI04_g20302_MAGBIO, MBI04_g22380_MAGBIO, MBI04_g22921_MAGBIO, MBI04_g25322_MAGBIO, MBI04_g31973_MAGBIO, MBI04_g34099_MAGBIO, MBI04_g37457_MAGBIO, MBI05_g03461_MAGBIO, MBI06_g27481_MAGBIO, MBI06_g31403_MAGBIO, MBI07_g07830_MAGBIO, MBI07_g26937_MAGBIO, MBI08_g23114_MAGBIO, MBI10_g18258_MAGBIO, MBI14_g40911_MAGBIO, MBI15_g13303_MAGBIO, MBI16_g07738_MAGBIO, MBI16_g19592_MAGBIO, MBI17_g04162_MAGBIO, MBI17_g04163_MAGBIO, MBI18_g28944_MAGBIO,
MBI18_g38879_MAGBIO, MBI19_g07116_MAGBIO, MBI19_g30277_MAGBIO, MBI19_g35569_MAGBIO
